A KEGG organism pathway
Organism: Desulforapulum autotrophicum (Prokaryotes > Bacteria > Thermodesulfobacteriota > Desulforapulum)
The steps and any description are KEGG's general ones. This genome's genes are matched to them by orthology.

[Genes]
- argA1 (HRM2_28890): ArgA1 [K01476; EC 3.5.3.1]
- HRM2_10190: decarboxylase family protein [K01581; EC 4.1.1.17]

The pathway described above: Efferocytosis - Desulforapulum autotrophicum
KEGG pathway dat04148
Class: Cellular Processes > Transport and catabolism
